Fatty acid elongation in Gardnerella lacydonensis
Subsystem of 698956.3 (emmamglass/Gardnerella_Pangenome), a genome-scale metabolic model of Gardnerella lacydonensis. It holds 3 reactions and 2 genes.
The model file names no subsystems; reactions are grouped by the subsystem or pathway that their identifiers have in BiGG, VMH, KEGG or MetaCyc, so a group may be only a fragment of its pathway.
Gene identifiers with a prefix, such as sper:EW093_07135, appear to be sequence matches in KEGG and can belong to other species.

1. long-chain fatty-acyl-CoA hydrolase, EC 3.1.2.2
   Long-chain acyl-CoA + H2O <-> Higher fatty acid + CoA + 2 H+  (cytosol)
   Genes: sper:EW093_07135

2. Palmitoyl-Coa Deacylase, EC 3.1.2.2, 3.1.2.22
   H2O + Palmitoyl-CoA -> CoA + H+ + Palmitate  (cytosol)
   Genes: sper:EW093_07135

3. Acetyl-Coa C-Acyltransferase, Putative / 3-Ketoacyl-Coa Thiolase, Putative, EC 2.3.1.16, 2.3.1.9
   Acetyl-CoA + Butyryl-CoA <-> 3-Oxohexanoyl-CoA + CoA  (cytosol)
   Genes: gvg:HMPREF0421_21107